# Sulfur relay system - Paenilisteria weihenstephanensis
KEGG pathway lwi04122
Organism: Paenilisteria weihenstephanensis (Prokaryotes > Bacteria > Bacilli > Paenilisteria)
The steps and any description are KEGG's general ones. This genome's genes are matched to them by orthology.
Class: Genetic Information Processing > Folding, sorting and degradation

[Interactions and regulation (reference wiring, genes placed by orthology)]
* UE46_11935 [moaD] binds UE46_11910 [moeB].
* UE46_11935 [moaD] activates UE46_11940 [MOCS2B].
* UE46_09945 [iscS]/UE46_09380 [iscS] activates UE46_11910 [moeB].
* UE46_09945 [iscS]/UE46_09380 [iscS] activates UE46_09940 [thiI].

[Genes]
* UE46_09945: cysteine desulfurase [K04487; EC 2.8.1.7]
* UE46_09380: cysteine desulfurase [K04487; EC 2.8.1.7]
* UE46_09375: thiouridylase [K00566; EC 2.8.1.13]
* UE46_11940: molybdenum cofactor biosynthesis protein E [K03635; EC 2.8.1.12]
* UE46_11925: molybdenum cofactor biosynthesis protein MoeA [K03639; EC 4.1.99.22]
* UE46_11935: molybdenum cofactor biosynthesis protein D [K03636]
* UE46_11910: molybdopterin biosynthesis protein MoeB [K21029; EC 2.7.7.80]
* moaC (UE46_11930): molybdenum cofactor biosynthesis protein MoaC [K03637; EC 4.6.1.17]
* UE46_11915: molybdenum cofactor biosynthesis protein B [K03638; EC 2.7.7.75]
* UE46_09940: thiamine biosynthesis protein ThiI [K03151; EC 2.8.1.4]
